Organism: Neisseria elongata subsp. glycolytica ATCC 29315. Proteins placed by automatic annotation (unreviewed entries).

Sub-pathway: FMN from riboflavin (ATP route)
Step 1 of 1: riboflavin kinase (EC 2.7.1.26); FAD synthase (EC 2.7.7.2). Genes: NELON_10855 (D4DT46)
  riboflavin + ATP = FMN + ADP + H(+) [RHEA:14357]
  FMN + ATP + H(+) = FAD + diphosphate [RHEA:17237]

Pathway: FMN biosynthesis (cofactor biosynthesis) in Neisseria elongata subsp. glycolytica ATCC 29315.
